Phosphatidylethanolamine biosynthesis in Enhydrobacter aerosaccus

Class: Phospholipid metabolism. Proteins placed by automatic annotation (unreviewed entries).

Sub-pathway: phosphatidylethanolamine from CDP-diacylglycerol
Step 2 of 2: phosphatidylserine decarboxylase (EC 4.1.1.65). Genes: psd (SAMN02745126_05852, A0A1T4T8S8)
  a 1,2-diacyl-sn-glycero-3-phospho-L-serine + H(+) = a 1,2-diacyl-sn-glycero-3-phosphoethanolamine + CO2 [RHEA:20828]
